Tricarboxylic acid cycle in Halomicrobium mukohataei DSM 12286

Class: Carbohydrate metabolism. Proteins placed by automatic annotation (unreviewed entries).

Sub-pathway: (S)-malate from fumarate
Step 1 of 1: fumarate hydratase (EC 4.2.1.2). Genes: fumC (Hmuk_2778, C7P091)
  (S)-malate = fumarate + H2O [RHEA:12460]

Sub-pathway: isocitrate from oxaloacetate
Step 1 of 2: citrate synthase (unknown stereospecificity) (EC 2.3.3.16); citrate (Si)-synthase (EC 2.3.3.1). Genes: Hmuk_0837 (C7P0I6)
  oxaloacetate + acetyl-CoA + H2O = citrate + CoA + H(+) [RHEA:16845]

Sub-pathway: succinate from succinyl-CoA (ligase route)
Step 1 of 1: succinate--CoA ligase (ADP-forming) (EC 6.2.1.5); succinate--CoA ligase (GDP-forming) (EC 6.2.1.4). Genes: sucD (Hmuk_2713, C7NZQ1), sucC (Hmuk_2714, C7NZQ2)
  succinate + ATP + CoA = succinyl-CoA + ADP + phosphate [RHEA:17661]
  GTP + succinate + CoA = succinyl-CoA + GDP + phosphate [RHEA:22120]

Not placed at a step:
Other members. Genes: Hmuk_0687 (C7NZD2)
